Organism: Lophotis ruficrista. Proteins placed by automatic annotation (unreviewed entries).

Sub-pathway: D-glucuronate from myo-inositol
Step 1 of 1: inositol oxygenase (EC 1.13.99.1). Genes: Miox (LOPRUF_R14796, A0A7K8KJX0)
  myo-inositol + O2 = D-glucuronate + H2O + H(+) [RHEA:23696]

Pathway: myo-inositol degradation into D-glucuronate (polyol metabolism) in Lophotis ruficrista.
